Chromatin organisation > histone chaperone activities > histone chaperone (NAP)
Erigeron canadensis, MapMan bin assignment (PLAZA 5.0)

Identifier: 12.2.6
Parent bin: Chromatin organisation > histone chaperone activities

Genes assigned to this bin (2):
- ECA234G1187
- ECA240G0497
